Glycolysis in Arenimonas composti TR7-09 = DSM 18010

Class: Carbohydrate degradation. Proteins placed by automatic annotation (unreviewed entries).

Sub-pathway: D-glyceraldehyde 3-phosphate and glycerone phosphate from D-glucose
Step 2 of 4: glucose-6-phosphate isomerase (EC 5.3.1.9). Genes: pgi (P873_12885, A0A091B8S6)
  alpha-D-glucose 6-phosphate = beta-D-fructose 6-phosphate [RHEA:11816]
Step 3 of 4: diphosphate--fructose-6-phosphate 1-phosphotransferase (EC 2.7.1.90). Genes: pfp (P873_11915, A0A091BEA5)
  beta-D-fructose 6-phosphate + diphosphate = beta-D-fructose 1,6-bisphosphate + phosphate + H(+) [RHEA:13613]
Step 4 of 4: fructose-bisphosphate aldolase (EC 4.1.2.13). Genes: P873_11255 (A0A091BCU0)
  beta-D-fructose 1,6-bisphosphate = D-glyceraldehyde 3-phosphate + dihydroxyacetone phosphate [RHEA:14729]

Sub-pathway: D-glyceraldehyde 3-phosphate from glycerone phosphate
Step 1 of 1: triose-phosphate isomerase (EC 5.3.1.1). Genes: tpiA (P873_09370, A0A091BDY6)
  D-glyceraldehyde 3-phosphate = dihydroxyacetone phosphate [RHEA:18585]

Sub-pathway: pyruvate from D-glyceraldehyde 3-phosphate
Step 2 of 5: phosphoglycerate kinase (EC 2.7.2.3). Genes: pgk (P873_11275, A0A091BC69)
  (2R)-3-phosphoglycerate + ATP = (2R)-3-phospho-glyceroyl phosphate + ADP [RHEA:14801]
Step 3 of 5: phosphoglycerate mutase (2,3-diphosphoglycerate-dependent) (EC 5.4.2.11); phosphoglycerate mutase (2,3-diphosphoglycerate-independent) (EC 5.4.2.12). Genes: gpmI (P873_08965, A0A091BB05)
  (2R)-2-phosphoglycerate = (2R)-3-phosphoglycerate [RHEA:15901]
Step 4 of 5: phosphopyruvate hydratase (EC 4.2.1.11). Genes: eno (P873_06370, A0A091BEX6)
  (2R)-2-phosphoglycerate = phosphoenolpyruvate + H2O [RHEA:10164]
Step 5 of 5: pyruvate kinase (EC 2.7.1.40). Genes: P873_11260 (A0A091B9K9)
  pyruvate + ATP = phosphoenolpyruvate + ADP + H(+) [RHEA:18157]
